Organism: Spirodela polyrhiza
Source: MapMan bin assignment (MapMan store resource 545)

Genes assigned to this bin (2):
- spipo14g0016900
- spipo16g0030700

MapMan bin: Protein modification > glycosylation > N-linked glycosylation > oligosaccharyl transferase (OST) complex > component STT3
Identifier: 18.1.1.5.7
Parent bin: Protein modification > glycosylation > N-linked glycosylation > oligosaccharyl transferase (OST) complex
